A KEGG organism pathway
Organism: Halobaculum sp. CBA1158 (Prokaryotes > Archaea > Methanobacteriota > Halobaculum)
Derived from the reference map by orthology, which does not show that the pathway is active here.

Reaction sequence 1
1. Phosphoenolpyruvate + CO2 => Oxaloacetate. Orthophosphate + Oxaloacetate <=> H2O + Phosphoenolpyruvate + CO2 (R00345, EC 4.1.1.31). Catalysed by phosphoenolpyruvate carboxylase: Hbl1158_12810.
2. Oxaloacetate => (S)-Malate. (S)-Malate + NAD+ <=> Oxaloacetate + NADH + H+ (R00342, EC 1.1.1.37). Catalysed by malate dehydrogenase: mdh (Hbl1158_01450).

Further reactions
- 3-Phospho-D-glycerate => 3-Phospho-D-glyceroyl phosphate. ATP + 3-Phospho-D-glycerate <=> ADP + 3-Phospho-D-glyceroyl phosphate (R01512, EC 2.7.2.3). Catalysed by phosphoglycerate kinase: Hbl1158_05290.
- 3-Phospho-D-glyceroyl phosphate => D-Glyceraldehyde 3-phosphate. D-Glyceraldehyde 3-phosphate + Orthophosphate + NAD+ <=> 3-Phospho-D-glyceroyl phosphate + NADH + H+ (R01061, EC 1.2.1.12, 1.2.1.59). Catalysed by glyceraldehyde 3-phosphate dehydrogenase (phosphorylating): gap (Hbl1158_04165); glyceraldehyde-3-phosphate dehydrogenase (NAD(P)+) (phosphorylating): Hbl1158_05285.
- 3-Phospho-D-glyceroyl phosphate => D-Glyceraldehyde 3-phosphate. D-Glyceraldehyde 3-phosphate + Orthophosphate + NADP+ <=> 3-Phospho-D-glyceroyl phosphate + NADPH + H+ (R01063, EC 1.2.1.59). Catalysed by glyceraldehyde-3-phosphate dehydrogenase (NAD(P)+) (phosphorylating): Hbl1158_05285.
- D-Glyceraldehyde 3-phosphate <=> Glycerone phosphate (R01015, EC 5.3.1.1). Catalysed by triosephosphate isomerase (TIM): tpiA (Hbl1158_10935).
- D-Glyceraldehyde 3-phosphate + Glycerone phosphate => D-Fructose 1,6-bisphosphate. D-Fructose 1,6-bisphosphate <=> Glycerone phosphate + D-Glyceraldehyde 3-phosphate (R01068, EC 4.1.2.13). Catalysed by fructose-bisphosphate aldolase, class I: Hbl1158_11820.
- D-Fructose 1,6-bisphosphate => D-Fructose 6-phosphate. D-Fructose 1,6-bisphosphate + H2O <=> D-Fructose 6-phosphate + Orthophosphate (R00762, EC 3.1.3.11). Catalysed by fructose-1,6-bisphosphatase I: Hbl1158_11815.
- D-Erythrose 4-phosphate + Glycerone phosphate => Sedoheptulose 1,7-bisphosphate. Sedoheptulose 1,7-bisphosphate <=> Glycerone phosphate + D-Erythrose 4-phosphate (R01829, EC 4.1.2.13). Catalysed by fructose-bisphosphate aldolase, class I: Hbl1158_11820.
- D-Ribose 5-phosphate <=> D-Ribulose 5-phosphate (R01056, EC 5.3.1.6). Catalysed by ribose 5-phosphate isomerase A: rpiA (Hbl1158_01790).
- (S)-Malate <=> Pyruvate + CO2. (S)-Malate + NADP+ <=> Pyruvate + CO2 + NADPH + H+ (R00216, EC 1.1.1.40). Catalysed by malate dehydrogenase (oxaloacetate-decarboxylating)(NADP+): Hbl1158_07230.

The pathway described above: Carbon fixation in photosynthetic organisms - Halobaculum sp. CBA1158
KEGG pathway hacb00710
Class: Metabolism > Energy metabolism

Modules complete in this genome
- CAM (Crassulacean acid metabolism), dark (M00168)
